One subsystem of AGORA2 Eggerthella lenta 1356FAA, a genome-scale metabolic model of Eggerthella lenta 1356FAA, version 2.01: 96 reactions and 30 genes (part 2 of 2).

- 10-methyl-3-oxo-dodecanoyl-ACP + H+ + NADPH ⇌ 10-methyl-3-hydroxy-dodecanoyl-ACP + NADP+ in the cytosol. 10-methyl-3-oxo-dodecanoyl-ACPNADP+ oxidoreductase (EC 1.1.1.100), encoded by Eggerthella_lenta_1356FAA.CDS.2491_CDS or Eggerthella_lenta_1356FAA.CDS.90_CDS or Eggerthella_lenta_1356FAA.CDS.2634_CDS or Eggerthella_lenta_1356FAA.CDS.90 or Eggerthella_lenta_1356FAA.CDS.2634 or Eggerthella_lenta_1356FAA.CDS.2491. MetaNetX MNXR27646.
- 10-methyl-3-hydroxy-dodecanoyl-ACP → 10-methyl-trans-dodec-2-enoyl-ACP + H2O in the cytosol. 10-methyl-3-hydroxy-dodecanoyl-ACP hydro-lyase (EC 4.2.1.59), no gene assigned. MetaNetX MNXR27647.
- 10-methyl-trans-dodec-2-enoyl-ACP + H+ + NADH → 10-methyl-dodecanoyl-ACP + NAD+ in the cytosol. 10-methyl-trans-dodec-2-enoyl-ACPNAD+ oxidoreductase (A-specific) (EC 1.3.1.9), no gene assigned. MetaNetX MNXR27710.
- 10-methyl-dodecanoyl-ACP + H+ + Malonyl-[acyl-carrier protein] → 12-methyl-3-oxo-tetra-decanoyl-ACP + acyl carrier protein + CO2 in the cytosol. 10-methyl-dodecanoyl-ACPmalonyl-[acyl-carrier-protein] C-acyltransferase (decarboxylating) (EC 2.3.1.41), encoded by (Eggerthella_lenta_1356FAA.CDS.91_CDS or Eggerthella_lenta_1356FAA.CDS.91) and (Eggerthella_lenta_1356FAA.CDS.1246_CDS or Eggerthella_lenta_1356FAA.CDS.1246). MetaNetX MNXR47558.
- 12-methyl-3-oxo-tetra-decanoyl-ACP + H+ + NADPH ⇌ 12-methyl-3-hydroxy-tetra-decanoyl-ACP + NADP+ in the cytosol. 12-methyl-3-oxo-tetra-decanoyl-ACPNADP+ oxidoreductase (EC 1.1.1.100), encoded by Eggerthella_lenta_1356FAA.CDS.2491_CDS or Eggerthella_lenta_1356FAA.CDS.90_CDS or Eggerthella_lenta_1356FAA.CDS.90 or Eggerthella_lenta_1356FAA.CDS.2634_CDS or Eggerthella_lenta_1356FAA.CDS.2634 or Eggerthella_lenta_1356FAA.CDS.2491. MetaNetX MNXR27650.
- 12-methyl-3-hydroxy-tetra-decanoyl-ACP → 12-methyl-trans-tetra-dec-2-enoyl-ACP + H2O in the cytosol. 12-methyl-3-hydroxy-tetra-decanoyl-ACP hydro-lyase (EC 4.2.1.59), no gene assigned. MetaNetX MNXR27651.
- 12-methyl-trans-tetra-dec-2-enoyl-ACP + H+ + NADH → 12-methyl-tetra-decanoyl-ACP + NAD+ in the cytosol. 12-methyl-trans-tetra-dec-2-enoyl-ACPNAD+ oxidoreductase (A-specific) (EC 1.3.1.9), no gene assigned. MetaNetX MNXR27711.
- 12-methyl-tetra-decanoyl-ACP + H+ + Malonyl-[acyl-carrier protein] → 14-methyl-3-oxo-hexa-decanoyl-ACP + acyl carrier protein + CO2 in the cytosol. 12-methyl-tetra-decanoyl-ACPmalonyl-[acyl-carrier-protein] C-acyltransferase (decarboxylating) (EC 2.3.1.41), encoded by (Eggerthella_lenta_1356FAA.CDS.91_CDS or Eggerthella_lenta_1356FAA.CDS.91) and (Eggerthella_lenta_1356FAA.CDS.1246 or Eggerthella_lenta_1356FAA.CDS.1246_CDS). MetaNetX MNXR47559.
- 14-methyl-3-oxo-hexa-decanoyl-ACP + H+ + NADPH ⇌ 14-methyl-3-hydroxy-hexa-decanoyl-ACP + NADP+ in the cytosol. 14-methyl-3-oxo-hexa-decanoyl-ACPNADP+ oxidoreductase (EC 1.1.1.100), encoded by Eggerthella_lenta_1356FAA.CDS.2491_CDS or Eggerthella_lenta_1356FAA.CDS.90_CDS or Eggerthella_lenta_1356FAA.CDS.90 or Eggerthella_lenta_1356FAA.CDS.2634_CDS or Eggerthella_lenta_1356FAA.CDS.2634 or Eggerthella_lenta_1356FAA.CDS.2491. MetaNetX MNXR27654.
- 14-methyl-3-hydroxy-hexa-decanoyl-ACP → 14-methyl-trans-hexa-dec-2-enoyl-ACP + H2O in the cytosol. 14-methyl-3-hydroxy-hexa-decanoyl-ACP hydro-lyase (EC 4.2.1.59), no gene assigned. MetaNetX MNXR27655.
- 14-methyl-trans-hexa-dec-2-enoyl-ACP + H+ + NADH → 14-methyl-hexa-decanoyl-ACP + NAD+ in the cytosol. 14-methyl-trans-hexa-dec-2-enoyl-ACPNAD+ oxidoreductase (A-specific) (EC 1.3.1.9), no gene assigned. MetaNetX MNXR27712.
- 4-methyl-pentanoyl-ACP + H+ + Malonyl-[acyl-carrier protein] → 6-methyl-3-oxo-heptanoyl-ACP + acyl carrier protein + CO2 in the cytosol. 4-methyl-pentanoyl-ACPmalonyl-[acyl-carrier-protein] C-acyltransferase (decarboxylating) (EC 2.3.1.41), encoded by (Eggerthella_lenta_1356FAA.CDS.91 or Eggerthella_lenta_1356FAA.CDS.91_CDS) and (Eggerthella_lenta_1356FAA.CDS.1246_CDS or Eggerthella_lenta_1356FAA.CDS.1246). MetaNetX MNXR47569.
- 6-methyl-3-oxo-heptanoyl-ACP + H+ + NADPH ⇌ 6-methyl-3-hydroxy-heptanoyl-ACP + NADP+ in the cytosol. 6-methyl-3-oxo-heptanoyl-ACPNADP+ oxidoreductase (EC 1.1.1.100), encoded by Eggerthella_lenta_1356FAA.CDS.90_CDS or Eggerthella_lenta_1356FAA.CDS.2491_CDS or Eggerthella_lenta_1356FAA.CDS.90 or Eggerthella_lenta_1356FAA.CDS.2634_CDS or Eggerthella_lenta_1356FAA.CDS.2634 or Eggerthella_lenta_1356FAA.CDS.2491. MetaNetX MNXR27688.
- Butyryl-ACP (n-C4:0ACP) + H+ + Malonyl-[acyl-carrier protein] → 3-Oxohexanoyl-[acyl-carrier protein] + acyl carrier protein + CO2 in the cytosol. 3-oxoacyl-[acyl-carrier-protein] synthase (n-C6:0) (EC 2.3.1.41), encoded by ((Eggerthella_lenta_1356FAA.CDS.91_CDS or Eggerthella_lenta_1356FAA.CDS.91) and (Eggerthella_lenta_1356FAA.CDS.1246_CDS or Eggerthella_lenta_1356FAA.CDS.1246)) or (Eggerthella_lenta_1356FAA.CDS.2004 or Eggerthella_lenta_1356FAA.CDS.2004_CDS). MetaNetX MNXR81385.
- 3-Oxohexanoyl-[acyl-carrier protein] + H+ + NADPH ⇌ (R)-3-Hydroxyhexanoyl-[acyl-carrier protein] + NADP+ in the cytosol. 3-oxoacyl-[acyl-carrier-protein] reductase (n-C6:0) (EC 1.1.1.100), encoded by Eggerthella_lenta_1356FAA.CDS.2634 or Eggerthella_lenta_1356FAA.CDS.2491 or Eggerthella_lenta_1356FAA.CDS.90_CDS or Eggerthella_lenta_1356FAA.CDS.2491_CDS or Eggerthella_lenta_1356FAA.CDS.90 or Eggerthella_lenta_1356FAA.CDS.2634_CDS. MetaNetX MNXR68190.
- 6-methyl-heptanoyl-ACP + H+ + Malonyl-[acyl-carrier protein] → 8-methyl-3-oxo-nonanoyl-ACP + acyl carrier protein + CO2 in the cytosol. 6-methyl-heptanoyl-ACPmalonyl-[acyl-carrier-protein] C-acyltransferase (decarboxylating) (EC 2.3.1.41), encoded by (Eggerthella_lenta_1356FAA.CDS.1246 or Eggerthella_lenta_1356FAA.CDS.1246_CDS) and (Eggerthella_lenta_1356FAA.CDS.91_CDS or Eggerthella_lenta_1356FAA.CDS.91). MetaNetX MNXR47570.
- 8-methyl-3-oxo-nonanoyl-ACP + H+ + NADPH ⇌ 8-methyl-3-hydroxy-nonanoyl-ACP + NADP+ in the cytosol. 8-methyl-3-oxo-nonanoyl-ACPNADP+ oxidoreductase (EC 1.1.1.100), encoded by Eggerthella_lenta_1356FAA.CDS.2634 or Eggerthella_lenta_1356FAA.CDS.2491 or Eggerthella_lenta_1356FAA.CDS.90_CDS or Eggerthella_lenta_1356FAA.CDS.2491_CDS or Eggerthella_lenta_1356FAA.CDS.90 or Eggerthella_lenta_1356FAA.CDS.2634_CDS. MetaNetX MNXR27692.
- H+ + Hexanoyl-ACP (n-C6:0ACP) + Malonyl-[acyl-carrier protein] → 3-Oxooctanoyl-[acyl-carrier protein] + acyl carrier protein + CO2 in the cytosol. 3-oxoacyl-[acyl-carrier-protein] synthase (n-C8:0) (EC 2.3.1.41), encoded by ((Eggerthella_lenta_1356FAA.CDS.1246 or Eggerthella_lenta_1356FAA.CDS.1246_CDS) and (Eggerthella_lenta_1356FAA.CDS.91_CDS or Eggerthella_lenta_1356FAA.CDS.91)) or (Eggerthella_lenta_1356FAA.CDS.2004_CDS or Eggerthella_lenta_1356FAA.CDS.2004). MetaNetX MNXR81386.
- 3-Oxooctanoyl-[acyl-carrier protein] + H+ + NADPH ⇌ (R)-3-Hydroxyoctanoyl-[acyl-carrier protein] + NADP+ in the cytosol. 3-oxoacyl-[acyl-carrier-protein] reductase (n-C8:0) (EC 1.1.1.100), encoded by Eggerthella_lenta_1356FAA.CDS.2491 or Eggerthella_lenta_1356FAA.CDS.2634 or Eggerthella_lenta_1356FAA.CDS.2634_CDS or Eggerthella_lenta_1356FAA.CDS.90 or Eggerthella_lenta_1356FAA.CDS.90_CDS or Eggerthella_lenta_1356FAA.CDS.2491_CDS. MetaNetX MNXR68191.
- 8-methyl-nonanoyl-ACP + H+ + Malonyl-[acyl-carrier protein] → 10-methyl-3-oxo-undecanoyl-ACP + acyl carrier protein + CO2 in the cytosol. 8-methyl-nonanoyl-ACPmalonyl-[acyl-carrier-protein] C-acyltransferase (decarboxylating) (EC 2.3.1.41), encoded by (Eggerthella_lenta_1356FAA.CDS.91 or Eggerthella_lenta_1356FAA.CDS.91_CDS) and (Eggerthella_lenta_1356FAA.CDS.1246 or Eggerthella_lenta_1356FAA.CDS.1246_CDS). MetaNetX MNXR47571.
- 10-methyl-3-oxo-undecanoyl-ACP + H+ + NADPH ⇌ 10-methyl-3-hydroxy-undecanoyl-ACP + NADP+ in the cytosol. 10-methyl-3-oxo-undecanoyl-ACPNADP+ oxidoreductase (EC 1.1.1.100), encoded by Eggerthella_lenta_1356FAA.CDS.90 or Eggerthella_lenta_1356FAA.CDS.2634_CDS or Eggerthella_lenta_1356FAA.CDS.2491_CDS or Eggerthella_lenta_1356FAA.CDS.90_CDS or Eggerthella_lenta_1356FAA.CDS.2491 or Eggerthella_lenta_1356FAA.CDS.2634. MetaNetX MNXR27696.
- (S)-3-hydroxybutanoyl-CoA(4-) ⇌ crotonoyl-CoA(4-) + H2O in the cytosol. 3-hydroxyacyl-CoA dehydratase (3-hydroxybutanoyl-CoA) (EC 4.2.1.17), encoded by Eggerthella_lenta_1356FAA.CDS.1237 or Eggerthella_lenta_1356FAA.CDS.1237_CDS or Eggerthella_lenta_1356FAA.CDS.289_CDS or Eggerthella_lenta_1356FAA.CDS.321_CDS or Eggerthella_lenta_1356FAA.CDS.289 or Eggerthella_lenta_1356FAA.CDS.321. MetaNetX MNXR1863.
- (R)-3-hydroxybutanoyl-CoA(4-) ⇌ crotonoyl-CoA(4-) + H2O in the cytosol. 3-hydroxyacyl-CoA ((R)-3-hydroxybutanoyl-CoA) (EC 4.2.1.55), encoded by Eggerthella_lenta_1356FAA.CDS.1584 or Eggerthella_lenta_1356FAA.CDS.1584_CDS. MetaNetX MNXR154.
- 2-Methylprop-2-enoyl-CoA + H2O → (S)-3-Hydroxyisobutyryl-CoA in the cytosol. 3-hydroxyacyl-CoA dehydratase (3-hydroxyisobutyryl-CoA) (EC 4.2.1.17), encoded by Eggerthella_lenta_1356FAA.CDS.321 or Eggerthella_lenta_1356FAA.CDS.289 or Eggerthella_lenta_1356FAA.CDS.321_CDS or Eggerthella_lenta_1356FAA.CDS.1237_CDS or Eggerthella_lenta_1356FAA.CDS.1237 or Eggerthella_lenta_1356FAA.CDS.289_CDS. MetaNetX MNXR32870.
- (S)-3-Hydroxyoctanoyl-CoA ⇌ H2O + trans-Oct-2-enoyl-CoA in the cytosol. 3-hydroxyacyl-CoA dehydratase (3-hydroxyoctanoyl-CoA) (EC 4.2.1.17), encoded by Eggerthella_lenta_1356FAA.CDS.289 or Eggerthella_lenta_1356FAA.CDS.321 or Eggerthella_lenta_1356FAA.CDS.289_CDS or Eggerthella_lenta_1356FAA.CDS.1237_CDS or Eggerthella_lenta_1356FAA.CDS.1237 or Eggerthella_lenta_1356FAA.CDS.321_CDS. MetaNetX MNXR1867.
- (S)-3-Hydroxydecanoyl-CoA ⇌ trans-Dec-2-enoyl-CoA + H2O in the cytosol. 3-hydroxyacyl-CoA dehydratase (3-hydroxydecanoyl-CoA) (EC 4.2.1.17), encoded by Eggerthella_lenta_1356FAA.CDS.1237 or Eggerthella_lenta_1356FAA.CDS.1237_CDS or Eggerthella_lenta_1356FAA.CDS.289_CDS or Eggerthella_lenta_1356FAA.CDS.321_CDS or Eggerthella_lenta_1356FAA.CDS.289 or Eggerthella_lenta_1356FAA.CDS.321. MetaNetX MNXR1868.
- (S)-3-Hydroxydodecanoyl-CoA ⇌ trans-Dodec-2-enoyl-CoA + H2O in the cytosol. 3-hydroxyacyl-CoA dehydratase (3-hydroxydodecanoyl-CoA) (EC 4.2.1.17), encoded by Eggerthella_lenta_1356FAA.CDS.321_CDS or Eggerthella_lenta_1356FAA.CDS.1237_CDS or Eggerthella_lenta_1356FAA.CDS.1237 or Eggerthella_lenta_1356FAA.CDS.289_CDS or Eggerthella_lenta_1356FAA.CDS.321 or Eggerthella_lenta_1356FAA.CDS.289. MetaNetX MNXR1869.
- (S)-3-Hydroxytetradecanoyl-CoA ⇌ H2O + trans-Tetradec-2-enoyl-CoA in the cytosol. 3-hydroxyacyl-CoA dehydratase (3-hydroxytetradecanoyl-CoA) (EC 4.2.1.17), encoded by Eggerthella_lenta_1356FAA.CDS.321 or Eggerthella_lenta_1356FAA.CDS.289 or Eggerthella_lenta_1356FAA.CDS.321_CDS or Eggerthella_lenta_1356FAA.CDS.289_CDS or Eggerthella_lenta_1356FAA.CDS.1237_CDS or Eggerthella_lenta_1356FAA.CDS.1237. MetaNetX MNXR1870.
- (S)-3-Hydroxyhexadecanoyl-CoA ⇌ H2O + trans-Hexadec-2-enoyl-CoA in the cytosol. 3-hydroxyacyl-CoA dehydratase (3-hydroxyhexadecanoyl-CoA) (EC 4.2.1.17), encoded by Eggerthella_lenta_1356FAA.CDS.321 or Eggerthella_lenta_1356FAA.CDS.289 or Eggerthella_lenta_1356FAA.CDS.321_CDS or Eggerthella_lenta_1356FAA.CDS.289_CDS or Eggerthella_lenta_1356FAA.CDS.1237 or Eggerthella_lenta_1356FAA.CDS.1237_CDS. MetaNetX MNXR1871.
- 2-methylcrotonoyl-CoA(4-) + H2O ⇌ (2S,3S)-3-hydroxy-2-methylbutanoyl-CoA(4-) in the cytosol. 2-Methylprop-2-enoyl-CoA (2-Methylbut-2-enoyl-CoA) (EC 4.2.1.17), encoded by Eggerthella_lenta_1356FAA.CDS.321_CDS or Eggerthella_lenta_1356FAA.CDS.289_CDS or Eggerthella_lenta_1356FAA.CDS.1237_CDS or Eggerthella_lenta_1356FAA.CDS.1237 or Eggerthella_lenta_1356FAA.CDS.321 or Eggerthella_lenta_1356FAA.CDS.289. MetaNetX MNXR1873.
- ATP + CoA + tetradecanoate (n-C14:0) → AMP + Diphosphate + Tetradecanoyl-CoA (n-C14:0CoA) in the cytosol. Fatty-Acid- Coenzyme A Ligase (Tetradecanoate) (EC 6.2.1.3), encoded by Eggerthella_lenta_1356FAA.CDS.330 or Eggerthella_lenta_1356FAA.CDS.286_CDS or Eggerthella_lenta_1356FAA.CDS.1583 or Eggerthella_lenta_1356FAA.CDS.1236 or Eggerthella_lenta_1356FAA.CDS.330_CDS or Eggerthella_lenta_1356FAA.CDS.287 or Eggerthella_lenta_1356FAA.CDS.286 or Eggerthella_lenta_1356FAA.CDS.1236_CDS or Eggerthella_lenta_1356FAA.CDS.1583_CDS or Eggerthella_lenta_1356FAA.CDS.287_CDS.
- ATP + CoA + Hexadecanoate (n-C16:0) → AMP + Palmitoyl-CoA (n-C16:0CoA) + Diphosphate in the cytosol. C160 Fatty Acid Activation (EC 6.2.1.3), encoded by Eggerthella_lenta_1356FAA.CDS.330_CDS or Eggerthella_lenta_1356FAA.CDS.1236 or Eggerthella_lenta_1356FAA.CDS.1583 or Eggerthella_lenta_1356FAA.CDS.286_CDS or Eggerthella_lenta_1356FAA.CDS.330 or Eggerthella_lenta_1356FAA.CDS.287_CDS or Eggerthella_lenta_1356FAA.CDS.1583_CDS or Eggerthella_lenta_1356FAA.CDS.1236_CDS or Eggerthella_lenta_1356FAA.CDS.287 or Eggerthella_lenta_1356FAA.CDS.286.
- ATP + CoA + Hexadecenoate (n-C16:1) ⇌ AMP + Hexadecenoyl-CoA (n-C16:1CoA) + Diphosphate in the cytosol. Fatty-Acid- Coenzyme A Ligase (Hexadecenoate), encoded by Eggerthella_lenta_1356FAA.CDS.1583_CDS or Eggerthella_lenta_1356FAA.CDS.287_CDS or Eggerthella_lenta_1356FAA.CDS.1236_CDS or Eggerthella_lenta_1356FAA.CDS.287 or Eggerthella_lenta_1356FAA.CDS.286 or Eggerthella_lenta_1356FAA.CDS.1583 or Eggerthella_lenta_1356FAA.CDS.1236 or Eggerthella_lenta_1356FAA.CDS.330_CDS or Eggerthella_lenta_1356FAA.CDS.330 or Eggerthella_lenta_1356FAA.CDS.286_CDS. MetaNetX MNXR99156.
- ATP + CoA + octadecanoate (n-C18:0) → AMP + Diphosphate + Stearoyl-CoA (n-C18:0CoA) in the cytosol. C180 Fatty Acid Activation (EC 6.2.1.3), encoded by Eggerthella_lenta_1356FAA.CDS.1236 or Eggerthella_lenta_1356FAA.CDS.1583 or Eggerthella_lenta_1356FAA.CDS.330_CDS or Eggerthella_lenta_1356FAA.CDS.330 or Eggerthella_lenta_1356FAA.CDS.286_CDS or Eggerthella_lenta_1356FAA.CDS.1583_CDS or Eggerthella_lenta_1356FAA.CDS.287_CDS or Eggerthella_lenta_1356FAA.CDS.287 or Eggerthella_lenta_1356FAA.CDS.286 or Eggerthella_lenta_1356FAA.CDS.1236_CDS.
- ATP + CoA + octadecenoate (n-C18:1) → AMP + Octadecenoyl-CoA (n-C18:1CoA) + Diphosphate in the cytosol. C181 Fatty Acid Activation (EC 6.2.1.3), encoded by Eggerthella_lenta_1356FAA.CDS.287 or Eggerthella_lenta_1356FAA.CDS.286 or Eggerthella_lenta_1356FAA.CDS.1236_CDS or Eggerthella_lenta_1356FAA.CDS.1583_CDS or Eggerthella_lenta_1356FAA.CDS.287_CDS or Eggerthella_lenta_1356FAA.CDS.330 or Eggerthella_lenta_1356FAA.CDS.286_CDS or Eggerthella_lenta_1356FAA.CDS.1236 or Eggerthella_lenta_1356FAA.CDS.1583 or Eggerthella_lenta_1356FAA.CDS.330_CDS.
- ATP + CoA + Fatty acid (Anteiso-C15:0) ⇌ fa4coa,Anteiso-C15:0 CoA Anteisopentadecanoyl-CoA + AMP + Diphosphate in the cytosol. fatty-acid--CoA ligase (ANTEISO15) (EC 6.2.1.3), encoded by Eggerthella_lenta_1356FAA.CDS.1583 or Eggerthella_lenta_1356FAA.CDS.1236 or Eggerthella_lenta_1356FAA.CDS.330_CDS or Eggerthella_lenta_1356FAA.CDS.330 or Eggerthella_lenta_1356FAA.CDS.286_CDS or Eggerthella_lenta_1356FAA.CDS.1583_CDS or Eggerthella_lenta_1356FAA.CDS.287_CDS or Eggerthella_lenta_1356FAA.CDS.1236_CDS or Eggerthella_lenta_1356FAA.CDS.287 or Eggerthella_lenta_1356FAA.CDS.286. MetaNetX MNXR27602.
- ATP + CoA + Fatty acid (Anteiso-C17:0) ⇌ fa12coa,Anteiso-C17:0 CoA Anteisoheptadecanoyl-CoA + AMP + Diphosphate in the cytosol. fatty-acid--CoA ligase (ANTEISO17) (EC 6.2.1.3), encoded by Eggerthella_lenta_1356FAA.CDS.330_CDS or Eggerthella_lenta_1356FAA.CDS.1583 or Eggerthella_lenta_1356FAA.CDS.1236 or Eggerthella_lenta_1356FAA.CDS.286_CDS or Eggerthella_lenta_1356FAA.CDS.330 or Eggerthella_lenta_1356FAA.CDS.287_CDS or Eggerthella_lenta_1356FAA.CDS.1583_CDS or Eggerthella_lenta_1356FAA.CDS.1236_CDS or Eggerthella_lenta_1356FAA.CDS.286 or Eggerthella_lenta_1356FAA.CDS.287. MetaNetX MNXR27605.
- ATP + CoA + Fatty acid (Iso-C14:0) ⇌ AMP + fa1coa,Iso-C14:0 CoA Isotetradecanoyl-CoA + Diphosphate in the cytosol. fatty-acid--CoA ligase (ISO14) (EC 6.2.1.3), encoded by Eggerthella_lenta_1356FAA.CDS.1236_CDS or Eggerthella_lenta_1356FAA.CDS.286 or Eggerthella_lenta_1356FAA.CDS.287 or Eggerthella_lenta_1356FAA.CDS.287_CDS or Eggerthella_lenta_1356FAA.CDS.1583_CDS or Eggerthella_lenta_1356FAA.CDS.286_CDS or Eggerthella_lenta_1356FAA.CDS.330 or Eggerthella_lenta_1356FAA.CDS.330_CDS or Eggerthella_lenta_1356FAA.CDS.1236 or Eggerthella_lenta_1356FAA.CDS.1583. MetaNetX MNXR27601.
- ATP + CoA + Fatty acid (Iso-C15:0) ⇌ AMP + fa3coa,Iso-C15:0 CoA Isopentadecanoyl-CoA + Diphosphate in the cytosol. fatty-acid--CoA ligase (ISO15) (EC 6.2.1.3), encoded by Eggerthella_lenta_1356FAA.CDS.286_CDS or Eggerthella_lenta_1356FAA.CDS.330 or Eggerthella_lenta_1356FAA.CDS.330_CDS or Eggerthella_lenta_1356FAA.CDS.1583 or Eggerthella_lenta_1356FAA.CDS.1236 or Eggerthella_lenta_1356FAA.CDS.287 or Eggerthella_lenta_1356FAA.CDS.286 or Eggerthella_lenta_1356FAA.CDS.1236_CDS or Eggerthella_lenta_1356FAA.CDS.287_CDS or Eggerthella_lenta_1356FAA.CDS.1583_CDS. MetaNetX MNXR27603.
- ATP + CoA + Fatty acid (iso-C16:0) ⇌ AMP + fa6coa,Iso-C16:0 CoA Isohexadecanoyl-CoA + Diphosphate in the cytosol. fatty-acid--CoA ligase (ISO16) (EC 6.2.1.3), encoded by Eggerthella_lenta_1356FAA.CDS.330_CDS or Eggerthella_lenta_1356FAA.CDS.1583 or Eggerthella_lenta_1356FAA.CDS.1236 or Eggerthella_lenta_1356FAA.CDS.286_CDS or Eggerthella_lenta_1356FAA.CDS.330 or Eggerthella_lenta_1356FAA.CDS.287_CDS or Eggerthella_lenta_1356FAA.CDS.1583_CDS or Eggerthella_lenta_1356FAA.CDS.1236_CDS or Eggerthella_lenta_1356FAA.CDS.287 or Eggerthella_lenta_1356FAA.CDS.286. MetaNetX MNXR27604.
- ATP + CoA + Fatty acid (Iso-C17:0) ⇌ AMP + fa11coa, Iso-C17:0 CoA Isoheptadecanoyl-CoA + Diphosphate in the cytosol. fatty-acid--CoA ligase (ISO17) (EC 6.2.1.3), encoded by Eggerthella_lenta_1356FAA.CDS.287_CDS or Eggerthella_lenta_1356FAA.CDS.1583_CDS or Eggerthella_lenta_1356FAA.CDS.287 or Eggerthella_lenta_1356FAA.CDS.286 or Eggerthella_lenta_1356FAA.CDS.1236_CDS or Eggerthella_lenta_1356FAA.CDS.330_CDS or Eggerthella_lenta_1356FAA.CDS.1236 or Eggerthella_lenta_1356FAA.CDS.1583 or Eggerthella_lenta_1356FAA.CDS.286_CDS or Eggerthella_lenta_1356FAA.CDS.330. MetaNetX MNXR27606.
- Acetyl-ACP + H+ + Malonyl-[acyl-carrier protein] → acyl carrier protein + Acetoacetyl-ACP + CO2 in the cytosol. beta-ketoacyl-ACP synthase (EC 2.3.1.41), encoded by ((Eggerthella_lenta_1356FAA.CDS.1246 or Eggerthella_lenta_1356FAA.CDS.1246_CDS) and (Eggerthella_lenta_1356FAA.CDS.91 or Eggerthella_lenta_1356FAA.CDS.91_CDS)) or (Eggerthella_lenta_1356FAA.CDS.2004_CDS or Eggerthella_lenta_1356FAA.CDS.2004). MetaNetX MNXR83172.
- Acetoacetyl-ACP + H+ + NADPH ⇌ (3R)-3-Hydroxyacyl-[acyl-carrier protein] + NADP+ in the cytosol. 3-oxoacyl-[acyl-carrier-protein] reductase (n-C4:0) (EC 1.1.1.100), encoded by Eggerthella_lenta_1356FAA.CDS.2491 or Eggerthella_lenta_1356FAA.CDS.2634 or Eggerthella_lenta_1356FAA.CDS.2634_CDS or Eggerthella_lenta_1356FAA.CDS.90 or Eggerthella_lenta_1356FAA.CDS.2491_CDS or Eggerthella_lenta_1356FAA.CDS.90_CDS. MetaNetX MNXR74285.

Subsystem: Fatty acid synthesis